Organism: Pseudoxanthomonas spadix BD-a59. Proteins placed by automatic annotation (unreviewed entries).

Sub-pathway: lipid IV(A) from (3R)-3-hydroxytetradecanoyl-[acyl-carrier-protein] and UDP-N-acetyl-alpha-D-glucosamine
Step 1 of 6: acyl-[acyl-carrier-protein]--UDP-N-acetylglucosamine O-acyltransferase (EC 2.3.1.129). Genes: lpxA (DSC_10765, G7UPI4)
  a (3R)-hydroxyacyl-[ACP] + UDP-N-acetyl-alpha-D-glucosamine = a UDP-3-O-[(3R)-3-hydroxyacyl]-N-acetyl-alpha-D-glucosamine + holo-[ACP] [RHEA:67812]
Step 2 of 6: UDP-3-O-acyl-N-acetylglucosamine deacetylase (EC 3.5.1.108). Genes: lpxC (DSC_02910, G7UWC2)
  a UDP-3-O-[(3R)-3-hydroxyacyl]-N-acetyl-alpha-D-glucosamine + H2O = a UDP-3-O-[(3R)-3-hydroxyacyl]-alpha-D-glucosamine + acetate [RHEA:67816]
Step 4 of 6: UDP-2,3-diacylglucosamine diphosphatase (EC 3.6.1.54). Genes: lpxH (DSC_12540, G7URG0)
  UDP-2-N,3-O-bis[(3R)-3-hydroxytetradecanoyl]-alpha-D-glucosamine + H2O = 2-N,3-O-bis[(3R)-3-hydroxytetradecanoyl]-alpha-D-glucosaminyl 1-phosphate + UMP + 2 H(+) [RHEA:25213]
Step 6 of 6: tetraacyldisaccharide 4'-kinase (EC 2.7.1.130). Genes: lpxK (DSC_09075, G7UWF8)
  a lipid A disaccharide + ATP = a lipid IVA + ADP + H(+) [RHEA:67840]

Pathway: lipid IV(A) biosynthesis (glycolipid biosynthesis) in Pseudoxanthomonas spadix BD-a59.
